Organism: Hujiaoplasma nucleasis zrk29, genome GCF_013745115.1 (Mycoplasmota); 3 of 12 orthologous groups of one pathway present.

- AbgB, N-acetyldiaminopimelate deacetylase (COG1473; EC 3.5.1.47): HF295_RS00625 (WP_312031908.1, 381 aa)
- ARO8, 2-aminoadipate aminotransferase (COG1167; EC 2.6.1.39): HF295_RS03190 (WP_312032409.1, 465 aa)
- LysX, LysW-2-aminoadipate ligase (COG0189; EC 6.3.2.43): HF295_RS02680 (WP_312032308.1, 339 aa)
Not found in this genome: MetL1 (COG0527), Asd (COG0136), DapA (COG0329), DapB (COG0289), DapD (COG2171), DapF (COG0253), LysA (COG0019), Lys2b (COG3320), Saccharopine reductase (COG1748)

Pathway or system: Lysine biosynthesis.
